Protein biosynthesis > ribosome biogenesis > large ribosomal subunit (LSU) > LSU proteome > component eL42
Zea mays, MapMan bin assignment (MapMan store resource 537)

Identifier: 17.1.2.1.44
Parent bin: Protein biosynthesis > ribosome biogenesis > large ribosomal subunit (LSU) > LSU proteome

Genes assigned to this bin (4):
LOC100280597 LOC100284825 LOC103633242 Zm00001d028202
